TCA cycle II (plants and fungi) in Fistulifera solaris
Subsystem of phaeogem Fistulifera solaris, a genome-scale metabolic model of Fistulifera solaris. It holds 7 reactions and 44 genes.

- (S)-malate ⇌ fumarate + H2O in the cytosol. fumarate hydratase, class I, encoded by (FisN_14Hh278 and FisN_14Lh278) or (FisN_9Hu360 and FisN_9Lh362 and FisN_UnNu106 and FisN_5Hu270) or (FisN_9Hh362) or (FisN_9Hu360 and FisN_9Lh362) or (FisN_4Lh585 and FisN_4Hh585).
- an electron-transfer quinone + succinate ⇌ an electron-transfer quinol + fumarate in the cytosol. succinate dehydrogenase (ubiquinone) cytochrome b560 subunit, encoded by (FisN_10Lh148 and FisN_10Hh148) or (FisN_18Lh084 and FisN_18Hh084) or (FisN_11Lh010 and FisN_11Hh010) or (FisN_15Hh182 and FisN_15Lh182) or (FisN_17Hh111 and FisN_17Lh111) or (FisN_24Hh229 and FisN_24Lh229).
- D-threo-isocitrate + NAD+ → 2-oxoglutarate + CO2 + NADH in the cytosol. Beta-ketoglutaric-isocitric carboxylase, encoded by (FisN_15Lh291 and FisN_15Hh291) or (FisN_5Hu016) or (FisN_8Lh055 and FisN_8Hh055).
- 2-oxoglutarate + coenzyme A + NAD+ → NADH + succinyl-CoA + CO2 in the cytosol. 2-oxoglutarate dehydrogenase complex, encoded by (FisN_4Lh100 and FisN_4Hh100) or (FisN_8Hh113 and FisN_8Lh113) or (FisN_21Hh175) or (FisN_21Lh175) or (FisN_3Hh095) or (FisN_3Lh095).
- succinate + coenzyme A + ATP ⇌ succinyl-CoA + ADP + phosphate in the cytosol. succinyl-CoA synthetase beta subunit, encoded by (FisN_9Hh080 and FisN_9Lh080) or (FisN_14Hh206 and FisN_14Lh206).
- (S)-malate + NAD+ ⇌ oxaloacetate + NADH + H+ in the cytosol. malate dehydrogenase, encoded by (FisN_17Hh116 and FisN_17Lh116) or (FisN_17Hh106 and FisN_17Lh106).
- acetyl-CoA + H2O + oxaloacetate → citrate + coenzyme A + H+ in the cytosol. citrate synthase, encoded by FisN_16Hh174 and FisN_16Lh174.